Isomerases: intramolecular oxidoreductases (EC 5.3) in the metabolic network rhea_MYCMS of Mycoplasma mycoides subsp. mycoides SC (strain CCUG 32753 / NCTC 10114 / PG1)

- glucose-6-phosphate isomerase: alpha-D-glucose 6-phosphate <=> beta-D-fructose 6-phosphate [generic compartment 1]. Genes: MSC_0505. EC 5.3.1.9
- triose-phosphate isomerase: D-glyceraldehyde 3-phosphate <=> dihydroxyacetone phosphate [generic compartment 1]. Genes: MSC_0823. EC 5.3.1.1
